1-deoxy-D-xylulose 5-phosphate biosynthesis in Brumimicrobium oceani

Class: Metabolic intermediate biosynthesis. Proteins placed by automatic annotation (unreviewed entries).

Sub-pathway: 1-deoxy-D-xylulose 5-phosphate from D-glyceraldehyde 3-phosphate and pyruvate
Step 1 of 1: 1-deoxy-D-xylulose-5-phosphate synthase (EC 2.2.1.7). Genes: dxs (DIT68_13580, A0A2U2X591)
  D-glyceraldehyde 3-phosphate + pyruvate + H(+) = 1-deoxy-D-xylulose 5-phosphate + CO2 [RHEA:12605]
